Organism: Luteimonas cucumeris. Proteins placed by automatic annotation (unreviewed entries).

Sub-pathway: isopentenyl diphosphate from 1-deoxy-D-xylulose 5-phosphate
Step 1 of 6: 1-deoxy-D-xylulose-5-phosphate reductoisomerase (EC 1.1.1.267). Genes: dxr (IP90_01060, A0A562LBC6)
  2-C-methyl-D-erythritol 4-phosphate + NADP(+) = 1-deoxy-D-xylulose 5-phosphate + NADPH + H(+) [RHEA:13717]
Step 2 of 6: 2-C-methyl-D-erythritol 4-phosphate cytidylyltransferase (EC 2.7.7.60). Genes: ispD (IP90_02684, A0A562L0A1)
  2-C-methyl-D-erythritol 4-phosphate + CTP + H(+) = 4-CDP-2-C-methyl-D-erythritol + diphosphate [RHEA:13429]
Step 3 of 6: 4-(cytidine 5'-diphospho)-2-C-methyl-D-erythritol kinase (EC 2.7.1.148). Genes: ispE (IP90_02493, A0A562KZQ8)
  4-CDP-2-C-methyl-D-erythritol + ATP = 4-CDP-2-C-methyl-D-erythritol 2-phosphate + ADP + H(+) [RHEA:18437]
Step 4 of 6: 2-C-methyl-D-erythritol 2,4-cyclodiphosphate synthase (EC 4.6.1.12). Genes: ispF (IP90_02685, A0A562L0D5)
  4-CDP-2-C-methyl-D-erythritol 2-phosphate = 2-C-methyl-D-erythritol 2,4-cyclic diphosphate + CMP [RHEA:23864]
Step 5 of 6: (E)-4-hydroxy-3-methylbut-2-enyl-diphosphate synthase (flavodoxin) (EC 1.17.7.3). Genes: ispG (IP90_01341, A0A562L7A5)
  (2E)-4-hydroxy-3-methylbut-2-enyl diphosphate + oxidized [flavodoxin] + H2O + 2 H(+) = 2-C-methyl-D-erythritol 2,4-cyclic diphosphate + reduced [flavodoxin] [RHEA:43604]
Step 6 of 6: 4-hydroxy-3-methylbut-2-enyl diphosphate reductase (EC 1.17.7.4). Genes: ispH (IP90_01001, A0A562LB62)
  dimethylallyl diphosphate + 2 oxidized [2Fe-2S]-[ferredoxin] + H2O = (2E)-4-hydroxy-3-methylbut-2-enyl diphosphate + 2 reduced [2Fe-2S]-[ferredoxin] + 2 H(+) [RHEA:24825]
  isopentenyl diphosphate + 2 oxidized [2Fe-2S]-[ferredoxin] + H2O = (2E)-4-hydroxy-3-methylbut-2-enyl diphosphate + 2 reduced [2Fe-2S]-[ferredoxin] + 2 H(+) [RHEA:24488]

Pathway: isopentenyl diphosphate biosynthesis via DXP pathway (isoprenoid biosynthesis) in Luteimonas cucumeris.
